Organism: Acer truncatum
Source: MapMan bin assignment (PLAZA 5.0)

NAD-dependent glycerol-3-phosphate dehydrogenase (3):
Atru.chr1.1231, Atru.chr1.1232, Atru.chr11.2558

Glycerol-3-phosphate acyltransferase (6):
Atru.chr11.1886, Atru.chr12.413, Atru.chr5.506, Atru.chr8.2214, Atru.chr8.2451, Atru.chr8.2460

Glycerol-3-phosphate acyltransferase (1):
Atru.chr5.3499

Lysophosphatidate acyltransferase (5):
Atru.chr13.550, Atru.chr5.2939, Atru.chr1.1035, Atru.chr3.2745, Atru.chr5.2938

MapMan bin: Lipid metabolism > glycerolipid biosynthesis > phosphatidate > endoplasmic reticulum phosphatidate biosynthesis
Identifier: 5.2.1.2
Parent bin: Lipid metabolism > glycerolipid biosynthesis > phosphatidate
Child terms with annotated genes: Lipid metabolism > glycerolipid biosynthesis > phosphatidate > endoplasmic reticulum phosphatidate biosynthesis > NAD-dependent glycerol-3-phosphate dehydrogenase (3); Lipid metabolism > glycerolipid biosynthesis > phosphatidate > endoplasmic reticulum phosphatidate biosynthesis > glycerol-3-phosphate acyltransferase (GPAT4-8) (6); Lipid metabolism > glycerolipid biosynthesis > phosphatidate > endoplasmic reticulum phosphatidate biosynthesis > glycerol-3-phosphate acyltransferase (GPAT9) (1); Lipid metabolism > glycerolipid biosynthesis > phosphatidate > endoplasmic reticulum phosphatidate biosynthesis > lysophosphatidate acyltransferase (LPAT) (5)
